Protoporphyrin-IX biosynthesis in Aspergillus welwitschiae

Class: Porphyrin-containing compound metabolism. Proteins placed by automatic annotation (unreviewed entries).

Sub-pathway: 5-aminolevulinate from glycine
Step 1 of 1: 5-aminolevulinate synthase (EC 2.3.1.37). Genes: BDQ94DRAFT_140438 (A0A3F3Q7R4)
  succinyl-CoA + glycine + H(+) = 5-aminolevulinate + CO2 + CoA [RHEA:12921]

Sub-pathway: coproporphyrinogen-III from 5-aminolevulinate
Step 1 of 4: porphobilinogen synthase (EC 4.2.1.24). Genes: BDQ94DRAFT_176223 (A0A3F3PIU3)
  2 5-aminolevulinate = porphobilinogen + 2 H2O + H(+) [RHEA:24064]
Step 2 of 4: hydroxymethylbilane synthase (EC 2.5.1.61). Genes: BDQ94DRAFT_16295 (A0A3F3Q6M5)
  4 porphobilinogen + H2O = hydroxymethylbilane + 4 NH4(+) [RHEA:13185]
Step 4 of 4: uroporphyrinogen decarboxylase (EC 4.1.1.37). Genes: BDQ94DRAFT_152450 (A0A3F3PMY3)
  uroporphyrinogen III + 4 H(+) = coproporphyrinogen III + 4 CO2 [RHEA:19865]
  uroporphyrinogen I + 4 H(+) = coproporphyrinogen I + 4 CO2 [RHEA:31239]

Sub-pathway: protoporphyrin-IX from protoporphyrinogen-IX
Step 1 of 1: protoporphyrinogen oxidase (EC 1.3.3.4). Genes: BDQ94DRAFT_115657 (A0A3F3QC51)
  protoporphyrinogen IX + 3 O2 = protoporphyrin IX + 3 H2O2 [RHEA:25576]

Not placed at a step:
Other members. Genes: BDQ94DRAFT_171961 (A0A3F3PXC7), BDQ94DRAFT_137198 (A0A3F3QCI6), BDQ94DRAFT_132120 (A0A3F3QI66)
